O-Antigen repeat unit biosynthesis - Macrococcoides caseolyticum
KEGG pathway mcl00542
Organism: Macrococcoides caseolyticum (Prokaryotes > Bacteria > Bacilli > Macrococcoides)
Derived from the reference map by orthology, which does not show that the pathway is active here.
Class: Metabolism > Glycan biosynthesis and metabolism

[Genes]
* MCCL_0496: lipophilic regulator protein homolog [K02851; EC 2.7.8.33, 2.7.8.35]
